Lysine metabolism in Cutibacterium acnes PA 21 1 L1
Subsystem of AGORA2 Cutibacterium acnes PA 21 1 L1, a genome-scale metabolic model of Cutibacterium acnes PA 21 1 L1, version 2.01. It holds 8 reactions and 4 genes.

reaction | equation | compartment | EC | gene rule | PMID
dihydrodipicolinate synthase | L-Aspartate 4-semialdehyde + Pyruvate => 2,3-Dihydrodipicolinate + 2 Water + proton | cytosol | 4.3.3.7 | - | -
Dihydrodipicolinate reductase (NADPH), reversible | 2,3-Dihydrodipicolinate + proton + Nicotinamide adenine dinucleotide phosphate - reduced <=> Nicotinamide adenine dinucleotide phosphate + 2,3,4,5-Tetrahydrodipicolinate | cytosol | 1.3.1.26 | - | -
2,3,4,5-Tetrahydrodipicolinate conversion to L-2-Amino-6-oxopimelate (spontaneous) | Water + proton + 2,3,4,5-Tetrahydrodipicolinate => L-2-Amino-6-oxopimelate | cytosol | - | - | -
L-2-Amino-6-oxopimelate conversion to 2,3,4,5-Tetrahydrodipicolinate (spontaneous) | L-2-Amino-6-oxopimelate => Water + proton + 2,3,4,5-Tetrahydrodipicolinate | cytosol | - | - | -
tetrahydrodipicolinate succinylase | Water + Succinyl-CoA + 2,3,4,5-Tetrahydrodipicolinate => Coenzyme A + N-Succinyl-2-L-amino-6-oxoheptanedioate | cytosol | 2.3.1.117 | Cutibacterium_acnes_PA_21_1_L1__.RAST.CDS.680 | -
succinyl-diaminopimelate desuccinylase | Water + N-Succinyl-LL-2,6-diaminoheptanedioate => LL-2,6-Diaminoheptanedioate + Succinate | cytosol | 3.5.1.18 | Cutibacterium_acnes_PA_21_1_L1__.RAST.CDS.686 | -
diaminopimelate epimerase | LL-2,6-Diaminoheptanedioate <=> meso-2,6-Diaminoheptanedioate | cytosol | 5.1.1.7 | Cutibacterium_acnes_PA_21_1_L1__.RAST.CDS.1099 | -
diaminopimelate decarboxylase | meso-2,6-Diaminoheptanedioate + proton => Carbon dioxide + L-lysine | cytosol | 4.1.1.20 | Cutibacterium_acnes_PA_21_1_L1__.RAST.CDS.1344 | -

Genes: Cutibacterium_acnes_PA_21_1_L1__.RAST.CDS.1344, Cutibacterium_acnes_PA_21_1_L1__.RAST.CDS.1099, Cutibacterium_acnes_PA_21_1_L1__.RAST.CDS.686, Cutibacterium_acnes_PA_21_1_L1__.RAST.CDS.680